Organism: Advenella incenata. Proteins placed by automatic annotation (unreviewed entries).

Sub-pathway: hydrogen sulfide from sulfite (NADPH route)
Step 1 of 1: assimilatory sulfite reductase (NADPH) (EC 1.8.1.2). Genes: EV681_1174 (A0A4Q7VS75), cysI (EV681_1175, A0A4Q7VSE3)
  hydrogen sulfide + 3 NADP(+) + 3 H2O = sulfite + 3 NADPH + 4 H(+) [RHEA:13801]

Pathway: hydrogen sulfide biosynthesis (sulfur metabolism) in Advenella incenata.
